A KEGG organism pathway
Organism: Mycolicibacterium sediminis (Prokaryotes > Bacteria > Actinomycetota > Mycolicibacterium)
The steps and any description are KEGG's general ones. This genome's genes are matched to them by orthology.

Reactions:
  L-Selenocysteine => L-Alanine + Hydrogen selenide. L-Selenocysteine + Reduced acceptor <=> Hydrogen selenide + L-Alanine + Acceptor (R03599, EC 4.4.1.16). Catalysed by cysteine desulfurase / selenocysteine lyase: csd (MSEDJ_38190).
  Selenate => Adenylyl selenate. ATP + Selenate <=> Diphosphate + Adenylyl selenate (R04929, EC 2.7.7.4). Catalysed by bifunctional enzyme CysN/CysC: MSEDJ_17340, cysNC (MSEDJ_52410); sulfate adenylyltransferase subunit 2: MSEDJ_17350, cysD (MSEDJ_52420).
  Se-Methyl-L-selenocysteine => Methaneselenol. Se-Methyl-L-selenocysteine + H2O <=> Pyruvate + Ammonia + Methaneselenol (R09366, EC 4.4.1.1). Catalysed by cystathionine gamma-lyase: MSEDJ_33490.
  L-Selenocysteine => L-Selenocystathionine. O-Phosphorylhomoserine + L-Selenocysteine <=> L-Selenocystathionine + Orthophosphate (R04944, EC 2.5.1.48). Catalysed by cystathionine gamma-synthase: MSEDJ_55270.
  Selenohomocysteine => L-Selenomethionine. Selenohomocysteine + 5-Methyltetrahydropteroyltri-L-glutamate <=> L-Selenomethionine + Tetrahydropteroyltri-L-glutamate (R09365, EC 2.1.1.13). Catalysed by 5-methyltetrahydrofolate--homocysteine methyltransferase: MSEDJ_45850.
  L-Selenomethionine => Methaneselenol. L-Selenomethionine + H2O <=> Methaneselenol + Ammonia + 2-Oxobutanoate (R04770, EC 4.4.1.1). Catalysed by cystathionine gamma-lyase: MSEDJ_33490.
  L-Selenomethionine => Selenomethionyl-tRNA(Met). ATP + L-Selenomethionine + tRNA(Met) <=> AMP + Diphosphate + Selenomethionyl-tRNA(Met) (R04773, EC 6.1.1.10). Catalysed by methionyl-tRNA synthetase: metG (MSEDJ_57400).
  L-Selenocysteine => L-Selenocystathionine. O-Succinyl-L-homoserine + L-Selenocysteine <=> L-Selenocystathionine + Succinate (R04946, EC 2.5.1.48). Catalysed by cystathionine gamma-synthase: MSEDJ_55270.
  Selenite => Hydrogen selenide. Hydrogen selenide + 3 NADP+ + 3 H2O <=> Selenite + 3 NADPH + 5 H+ (R03596, EC 1.8.1.9). Catalysed by thioredoxin reductase (NADPH): trxB (MSEDJ_12850), MSEDJ_24380, trx_2 (MSEDJ_38250).
  Methylselenic acid => Methaneselenol. 2 NADPH + 2 H+ + Methylselenic acid <=> 2 NADP+ + 2 H2O + Methaneselenol (R09372, EC 1.8.1.9). Catalysed by thioredoxin reductase (NADPH): trxB, MSEDJ_24380, trx_2.

Name of this pathway: Selenocompound metabolism - Mycolicibacterium sediminis
KEGG pathway msei00450
Class: Metabolism > Metabolism of other amino acids
